Organism: Leptotrichia shahii. Proteins placed by automatic annotation (unreviewed entries).

Sub-pathway: L-glutamate 5-semialdehyde from L-glutamate
Step 1 of 2: glutamate 5-kinase (EC 2.7.2.11). Genes: proB (JCM16776_1414, A0A510JPA8)
  L-glutamate + ATP = L-glutamyl 5-phosphate + ADP [RHEA:14877]
Step 2 of 2: glutamate-5-semialdehyde dehydrogenase (EC 1.2.1.41). Genes: proA (JCM16776_1415, A0A510JUF3)
  L-glutamate 5-semialdehyde + phosphate + NADP(+) = L-glutamyl 5-phosphate + NADPH + H(+) [RHEA:19541]

Sub-pathway: L-proline from L-glutamate 5-semialdehyde
Step 1 of 1: pyrroline-5-carboxylate reductase (EC 1.5.1.2). Genes: proC (JCM16776_0846, A0A510JN24)
  L-proline + NADP(+) = (S)-1-pyrroline-5-carboxylate + NADPH + 2 H(+) [RHEA:14109]
  L-proline + NAD(+) = (S)-1-pyrroline-5-carboxylate + NADH + 2 H(+) [RHEA:14105]

Pathway: L-proline biosynthesis (amino-acid biosynthesis) in Leptotrichia shahii.
